One subsystem of EMBL GEMs Leptolyngbya valderiana BDU 20041, a genome-scale metabolic model of Leptolyngbya valderiana BDU 20041: 3 reactions and 1 gene.
The model file names no subsystems; reactions are grouped by the subsystem or pathway that their identifiers have in BiGG, VMH, KEGG or MetaCyc, so a group may be only a fragment of its pathway.

- Hydrogen sulfide + L-Serine -> L-Cysteine + H2O in the cytosol. L-cysteine (EC 4.2.1.22), encoded by WP_063718764.1.
- Glycine + H+ + Lipoylprotein -> CO2 + S Aminomethyldihydrolipoylprotein in the cytosol. Glycine-cleavage complex (EC 1.4.4.2), no gene assigned.
- Nicotinamide adenine dinucleotide + Dihydrolipoyl carrier protein LarG -> H+ + Nicotinamide adenine dinucleotide - reduced + Lipoyl carrier protein LarG in the cytosol. Dihydrolipoamide dehydrogenase, no gene assigned.

Subsystem: Glycine, serine and threonine metabolism